One subsystem of EMBL GEMs Streptococcus plurextorum DSM 22810, a genome-scale metabolic model of Streptococcus plurextorum DSM 22810: 7 reactions and 7 genes.
The model file names no subsystems; reactions are grouped by the subsystem or pathway that their identifiers have in BiGG, VMH, KEGG or MetaCyc, so a group may be only a fragment of its pathway.

1. Alanine racemase, EC 5.1.1.1
   L-Alanine <=> D-Alanine  (cytosol)
   Genes: WP_027972604.1

2. D-Amino acid dehydrogenase, EC 1.4.99.1
   D-Alanine + FAD + H2O => FADH2 + Ammonium + Pyruvate  (cytosol)
   Genes: WP_027971104.1

3. L-alanine transaminase, EC 2.6.1.2
   2-Oxoglutarate + L-Alanine <=> L-Glutamate + Pyruvate  (cytosol)
   Genes: WP_027972149.1

4. Aspartate transaminase, EC 2.6.1.1
   2-Oxoglutarate + L-Aspartate <=> L-Glutamate + Oxaloacetate  (cytosol)
   Genes: WP_027971486.1 or WP_027972149.1

5. L-asparaginase, EC 3.5.1.38
   L-Asparagine + H2O => L-Aspartate + Ammonium  (cytosol)
   Genes: WP_027972151.1

6. Asparagine synthase (glutamine-hydrolysing), EC 6.3.5.4
   L-Aspartate + ATP + L-Glutamine + H2O => AMP + L-Asparagine + L-Glutamate + H+ + Diphosphate  (cytosol)
   Genes: WP_027972265.1

7. Asparagine synthetase, EC 6.3.1.1
   L-Aspartate + ATP + Ammonium => AMP + L-Asparagine + H+ + Diphosphate  (cytosol)
   Genes: WP_027971409.1

Genes: WP_027972604.1, WP_027972149.1, WP_027972151.1, WP_027972265.1, WP_027971409.1, WP_027971486.1, WP_027971104.1

Subsystem: Alanine and Aspartate Metabolism